Pathway: Protein export - Kosakonia oryzendophytica
KEGG pathway koo03060
Organism: Kosakonia oryzendophytica (Prokaryotes > Bacteria > Enterobacteria > Kosakonia)
Projected from a reference pathway through KEGG orthologs, so not all of it need apply to this organism.
Only part of this genome's gene assignments is listed here.
Class: Genetic Information Processing > Folding, sorting and degradation

## Genes
  arsA (O9K67_04300): arsenite/tail-anchored protein-transporting ATPase [K01551; EC 7.3.2.7, 7.3.-.-]
  ffs (O9K67_19115): signal recognition particle 4.5S RNA [K01983]
  secA (O9K67_20630): preprotein translocase subunit SecA [K03070; EC 7.4.2.8]
  secB (O9K67_00700): preprotein translocase subunit SecB [K03071]
  secD (O9K67_19375): preprotein translocase subunit SecD [K03072]
  secE (O9K67_23350): preprotein translocase subunit SecE [K03073]
  secF (O9K67_19370): preprotein translocase subunit SecF [K03074]
  secG (O9K67_02965): preprotein translocase subunit SecG [K03075]
  secY (O9K67_02415): preprotein translocase subunit SecY [K03076]
  lepB (O9K67_06420): signal peptidase I [K03100; EC 3.4.21.89]
  lspA (O9K67_20925): signal peptidase II [K03101; EC 3.4.23.36]
  ffh (O9K67_06075): signal recognition particle subunit SRP54 [K03106; EC 3.6.5.4]
  ftsY (O9K67_01710): fused signal recognition particle receptor [K03110]
  tatA (O9K67_23485): sec-independent protein translocase protein TatA [K03116]
  tatB (O9K67_23480): sec-independent protein translocase protein TatB [K03117]
  tatC (O9K67_23475): sec-independent protein translocase protein TatC [K03118]
  yajC (O9K67_19380): preprotein translocase subunit YajC [K03210]
  yidC (O9K67_24585): YidC/Oxa1 family membrane protein insertase [K03217]
  tatE (O9K67_17555): sec-independent protein translocase protein TatE [K03425]
  secM (O9K67_20635): secretion monitor [K13301]
